Cell cycle organisation > mitosis and meiosis > chromatin condensation > condensin I complex > component CAP-H
Populus trichocarpa, MapMan bin assignment (PLAZA 5.0)

Identifier: 13.3.1.2.3
Parent bin: Cell cycle organisation > mitosis and meiosis > chromatin condensation > condensin I complex

Genes assigned to this bin (1):
- LOC7462066 (condensin complex subunit 2)
